# Glycine, serine and threonine metabolism - Bombella sp. ESL0368
KEGG pathway bob00260
Organism: Bombella sp. ESL0368 (Prokaryotes > Bacteria > Alphaproteobacteria > Bombella)
Genes are placed on KEGG's reference pathway by orthology. The organism may not use every step.
Class: Metabolism > Amino acid metabolism

Threonine biosynthesis, aspartate => homoserine => threonine (module M00018, complete in this genome)
(1) L-Aspartate => 4-Phospho-L-aspartate. ATP + L-Aspartate <=> ADP + 4-Phospho-L-aspartate (R00480, EC 2.7.2.4). Catalysed by aspartate kinase: GN304_05235.
(2) 4-Phospho-L-aspartate => L-Aspartate 4-semialdehyde. L-Aspartate 4-semialdehyde + Orthophosphate + NADP+ <=> 4-Phospho-L-aspartate + NADPH + H+ (R02291, EC 1.2.1.11). Catalysed by aspartate-semialdehyde dehydrogenase: GN304_01295.
(3) L-Aspartate 4-semialdehyde <=> L-Homoserine. L-Homoserine + NAD+ <=> L-Aspartate 4-semialdehyde + NADH + H+ (R01773, EC 1.1.1.3). Catalysed by homoserine dehydrogenase: GN304_00950. Alternatively: L-Homoserine + NADP+ <=> L-Aspartate 4-semialdehyde + NADPH + H+ (R01775, EC 1.1.1.3). Catalysed by homoserine dehydrogenase: GN304_00950.
(4) L-Homoserine => O-Phospho-L-homoserine. ATP + L-Homoserine <=> ADP + O-Phospho-L-homoserine (R01771, EC 2.7.1.39). Catalysed by homoserine kinase type II: GN304_05825.
(5) O-Phospho-L-homoserine => L-Threonine. O-Phospho-L-homoserine + H2O <=> L-Threonine + Orthophosphate (R01466, EC 4.2.3.1). Catalysed by threonine synthase: GN304_03465.

Serine biosynthesis, glycerate-3P => serine (module M00020, complete in this genome)
(1) 3-Phospho-D-glycerate <=> 3-Phosphonooxypyruvate. 3-Phospho-D-glycerate + NAD+ <=> 3-Phosphonooxypyruvate + NADH + H+ (R01513, EC 1.1.1.95). Catalysed by D-3-phosphoglycerate dehydrogenase / 2-oxoglutarate reductase: serA (GN304_03870).
(2) 3-Phosphonooxypyruvate <=> O-Phospho-L-serine. O-Phospho-L-serine + 2-Oxoglutarate <=> 3-Phosphonooxypyruvate + L-Glutamate (R04173, EC 2.6.1.52). Catalysed by phosphoserine aminotransferase: GN304_07960.
(3) O-Phospho-L-serine => L-Serine. O-Phospho-L-serine + H2O <=> L-Serine + Orthophosphate (R00582, EC 3.1.3.3). Catalysed by phosphoserine phosphatase: serB (GN304_00085).

Glycine cleavage system (module M00621, partly present)
(1) Glycine + Lipoylprotein => [Protein]-S8-aminomethyldihydrolipoyllysine + CO2. Reaction R03425. No gene is listed for this step.
(2) [Protein]-S8-aminomethyldihydrolipoyllysine + Tetrahydrofolate <=> Dihydrolipoylprotein + 5,10-Methylenetetrahydrofolate + Ammonia (R04125, EC 2.1.2.10). Catalysed by glycine cleavage system T protein (aminomethyltransferase): gcvT (GN304_00120).
(3) Dihydrolipoylprotein => Lipoylprotein. Dihydrolipoylprotein + NAD+ <=> Lipoylprotein + NADH + H+ (R03815, EC 1.8.1.4). Catalysed by dihydrolipoyl dehydrogenase: lpdA (GN304_04080).
(4) From the substrate of step 2: Glycine + Tetrahydrofolate => Ammonia + 5,10-Methylenetetrahydrofolate. Glycine + Tetrahydrofolate + NAD+ <=> 5,10-Methylenetetrahydrofolate + Ammonia + CO2 + NADH + H+ (R01221, EC 1.4.1.27). Catalysed by dihydrolipoyl dehydrogenase: lpdA; glycine cleavage system T protein (aminomethyltransferase): gcvT.

Further reactions
* Glycine <=> L-Serine. 5,10-Methylenetetrahydrofolate + Glycine + H2O <=> Tetrahydrofolate + L-Serine (R00945, EC 2.1.2.1). Catalysed by glycine hydroxymethyltransferase: GN304_04180.
* L-Serine => Pyruvate. L-Serine <=> Pyruvate + Ammonia (R00220, EC 4.3.1.17, 4.3.1.19). Catalysed by L-serine dehydratase: GN304_01500; threonine dehydratase: GN304_06420.
* L-Threonine <=> Glycine. L-Threonine <=> Glycine + Acetaldehyde (R00751, EC 4.1.2.48). Catalysed by threonine aldolase: GN304_01660.
* Glycine => 5-Aminolevulinate. Succinyl-CoA + Glycine <=> 5-Aminolevulinate + CoA + CO2 (R00830, EC 2.3.1.37). Catalysed by 5-aminolevulinate synthase: hemA (GN304_02300).
* Glycine <=> L-Allothreonine. L-Allothreonine <=> Glycine + Acetaldehyde (R06171, EC 4.1.2.48). Catalysed by threonine aldolase: GN304_01660.
* L-Allothreonine => L-2-Amino-3-oxobutanoic acid. L-Allothreonine + NADP+ <=> L-2-Amino-3-oxobutanoic acid + NADPH + H+ (R10851, EC 1.1.1.381). Catalysed by 3-hydroxy acid dehydrogenase / malonic semialdehyde reductase: GN304_07920.
* L-Threonine => 2-Oxobutanoate. L-Threonine <=> 2-Oxobutanoate + Ammonia (R00996, EC 4.3.1.19). Catalysed by threonine dehydratase: GN304_06420.
* L-Serine => Phosphatidylserine. CDP-diacylglycerol + L-Serine <=> CMP + Phosphatidylserine (R01800, EC 2.7.8.8). Catalysed by CDP-diacylglycerol---serine O-phosphatidyltransferase: GN304_06270.
* L-Serine => L-Tryptophan. L-Serine + Indoleglycerol phosphate <=> L-Tryptophan + D-Glyceraldehyde 3-phosphate + H2O (R02722, EC 4.2.1.20). Catalysed by tryptophan synthase alpha chain: GN304_01275; tryptophan synthase beta chain: trpB (GN304_01280).
* D-Glycerate => 2-Phospho-D-glycerate. D-Glycerate + ATP <=> 2-Phospho-D-glycerate + ADP (R08572, EC 2.7.1.165). Catalysed by glycerate 2-kinase: GN304_01720.
* 2-Phospho-D-glycerate <=> 3-Phospho-D-glycerate (R01518, EC 5.4.2.11). Catalysed by 2,3-bisphosphoglycerate-dependent phosphoglycerate mutase: gpmA (GN304_04385), gpmA (GN304_02710).

Modules complete in this genome
* Serine biosynthesis, glycerate-3P => serine (M00020)
* Threonine biosynthesis, aspartate => homoserine => threonine (M00018)
